Fatty Acid Degradation in Nocardiopsis trehalosi NBRC 14201
Subsystem of EMBL GEMs Nocardiopsis trehalosi NBRC 14201, a genome-scale metabolic model of Nocardiopsis trehalosi NBRC 14201. It holds 3 reactions and 7 genes.
The model file names no subsystems; reactions are grouped by the subsystem or pathway that their identifiers have in BiGG, VMH, KEGG or MetaCyc, so a group may be only a fragment of its pathway.

1. Acyl-CoA dehydrogenase (butanoyl-CoA) (ACOAD1), EC 1.3.99.2
   Crotonoyl-CoA + H+ + Nicotinamide adenine dinucleotide - reduced -> Butanoyl-CoA + Nicotinamide adenine dinucleotide  (cytosol)
   Genes: WP_067964180.1 or WP_067965162.1 or WP_067970989.1

2. Acyl-CoA dehydrogenase (hexanoyl-CoA) (ACOAD2), EC 1.3.1.44
   H+ + Trans-Hex-2-enoyl-CoA + Nicotinamide adenine dinucleotide - reduced -> Hexanoyl-CoA (n-C6:0CoA) + Nicotinamide adenine dinucleotide  (cytosol)
   Genes: WP_067965162.1 or WP_067970989.1

3. Fatty acid  CoA ligase  tetradecanoate (FACOAL140)
   ATP + Coenzyme A + Tetradecanoate (n-C14:0) -> AMP + Diphosphate + Tetradecanoyl-CoA (n-C14:0CoA)  (cytosol)
   Genes: WP_067963283.1 or WP_067963847.1 or WP_067966178.1 or WP_067966722.1